One subsystem of EMBL GEMs Nocardioides lianchengensis CGMCC 4 6858, a genome-scale metabolic model of Nocardioides lianchengensis CGMCC 4 6858: 9 reactions and 2 genes.
The model file names no subsystems; reactions are grouped by the subsystem or pathway that their identifiers have in BiGG, VMH, KEGG or MetaCyc, so a group may be only a fragment of its pathway.

- 3 H+ + (S)-Methylmalonyl-CoA + 2 NADPH + Arachidic acid -> CO2 + CoA + H2O + 2 NADP+ + Methyl behenic acid in the cytosol. FASm220, encoded by WP_090858787.1.
- 3 H+ + (S)-Methylmalonyl-CoA + 2 NADPH + Methyl behenic acid -> CO2 + CoA + H2O + 2 NADP+ + Dimethyl lignoceric acid in the cytosol. FASm240, encoded by WP_090858787.1.
- 3 H+ + (S)-Methylmalonyl-CoA + 2 NADPH + Dimethyl lignoceric acid -> CO2 + CoA + H2O + 2 NADP+ + Tri-methyl hexacosanoate in the cytosol. FASm260, encoded by WP_090858787.1.
- 3 H+ + (S)-Methylmalonyl-CoA + 2 NADPH + Tri-methyl hexacosanoate -> CO2 + CoA + H2O + 2 NADP+ + Tetra-methyl octacosanoate in the cytosol. FASm280, encoded by WP_090858787.1.
- 2 H+ + 2 Tetra-methyl octacosanoate + Phthiocerol A -> 2 H2O + Phthiocerol dimycocerosate A (Mtb) in the cytosol. PDIMAS, no gene assigned.
- 14 H+ + 2 Malonyl-CoA + 2 (S)-Methylmalonyl-CoA + 10 NADPH + Eicosanoyl-ACP (n-C20:0) -> 2 CO2 + 4 CoA + 5 H2O + 10 NADP+ + Phthiocerol precursor bound ACP in the cytosol. PREPTHS, no gene assigned.
- H2O + Phthiocerol precursor bound ACP -> Acyl carrier protein + H+ + Phthiocerol precursor in the cytosol. PREPHACPH, encoded by WP_090859448.1.
- H+ + Phthiocerol precursor -> CO2 + Phthiodolone in the cytosol. PHTHDLS, no gene assigned.
- S-Adenosyl-L-methionine + NADPH + Phthiodolone -> S-Adenosyl-L-homocysteine + NADP+ + Phthiocerol A in the cytosol. PHTHS, no gene assigned.

Subsystem: Membrane Metabolism